Phosphatidylethanolamine biosynthesis in Xenorhabdus poinarii G6

Class: Phospholipid metabolism. Proteins placed by automatic annotation (unreviewed entries).

Sub-pathway: phosphatidylethanolamine from CDP-diacylglycerol
Step 2 of 2: phosphatidylserine decarboxylase (EC 4.1.1.65). Genes: psd (XPG1_3446, A0A068R739)
  a 1,2-diacyl-sn-glycero-3-phospho-L-serine + H(+) = a 1,2-diacyl-sn-glycero-3-phosphoethanolamine + CO2 [RHEA:20828]
